Protein sumoylation in Alca torda

Class: Protein modification. Proteins placed by automatic annotation (unreviewed entries).

Other members. Genes: Pias4 (ALCTOR_R05652, A0A7K6YAV1), Pias1 (ALCTOR_R12659, A0A7K6YEF3), Pias2 (ALCTOR_R03125, A0A7K6YJS6), Pias3 (ALCTOR_R00815, A0A7K6YLP5), Nsmce2 (ALCTOR_R10940, A0A7K6Z8B8)
